Methylamine degradation in Candidatus Entotheonella gemina

Class: One-carbon metabolism. Proteins placed by automatic annotation (unreviewed entries).

Other members. Genes: ETSY2_45875 (W4LHD9)
